Valine, leucine, and isoleucine metabolism in Saccharopolyspora erythraea NRRL 2338
Subsystem of EMBL GEMs Saccharopolyspora erythraea NRRL 2338, a genome-scale metabolic model of Saccharopolyspora erythraea NRRL 2338. It holds 19 reactions and 22 genes.
The model file names no subsystems; reactions are grouped by the subsystem or pathway that their identifiers have in BiGG, VMH, KEGG or MetaCyc, so a group may be only a fragment of its pathway.

1. 3-hydroxyisobutyryl-CoA hydrolase (3HBCOAHL), EC 3.1.2.4
   H2O + (S)-3-Hydroxyisobutyryl-CoA → Coenzyme A + H+ + 3-Hydroxy-2-methylpropanoate  (cytosol)
   Genes: SACE_RS14645 [WP_009950352_1]

2. 3-hydroxyisobutyrate dehydrogenase (HIBDkt), EC 1.1.1.35
   Nicotinamide adenine dinucleotide + 3-Hydroxy-2-methylpropanoate → H+ + Nicotinamide adenine dinucleotide - reduced + (S)-Methylmalonate semialdehyde  (cytosol)
   Genes: WP_011873365.1

3. Acyl CoA dehydrogenase  isobutyryl CoA (ACOADH2), EC 1.3.99.2
   O2 + 2 Isobutyryl-CoA → 2 H2O + 2 2-Methylprop-2-enoyl-CoA  (cytosol)
   Genes: SACE_RS33950 [WP_009946125_1] or WP_037303425.1

4. Dihydroxy-acid dehydratase (2,3-dihydroxy-3-methylbutanoate) (DHAD1), EC 4.2.1.9
   (R)-2,3-Dihydroxy-3-methylbutanoate → 3-Methyl-2-oxobutanoate + H2O  (cytosol)
   Genes: ilvD [WP_009944394_1] or ilvD [WP_009947975_1] or WP_009950226.1 or SACE_RS28075 [WP_029621402_1]

5. 2-isopropylmalate synthase (IPPS), EC 2.3.3.13
   3-Methyl-2-oxobutanoate + Acetyl-CoA + H2O → 3-Carboxy-3-hydroxy-4-methylpentanoate + Coenzyme A + H+  (cytosol)
   Genes: cimA [WP_009944404_1] or leuA [WP_009948128_1] or leuA [WP_011873000_1]

6. 2-isopropylmalate hydratase (IPPMIb), EC 4.2.1.33
   2-Isopropylmaleate + H2O ⇌ 3-Carboxy-3-hydroxy-4-methylpentanoate  (cytosol)
   Genes: leuC [WP_009944410_1] and leuD [WP_009944411_1]

7. Valine transaminase (VALTA), EC 2.6.1.6
   2-Oxoglutarate + L-Valine ⇌ 3-Methyl-2-oxobutanoate + L-Glutamate  (cytosol)
   Genes: SACE_RS08100 [WP_009943910_1] or WP_081468236.1

8. Valine-pyruvate aminotransferase (VPAMTr), EC 2.6.1.66
   3-Methyl-2-oxobutanoate + L-Alanine → Pyruvate + L-Valine  (cytosol)
   Genes: SACE_RS22130 [WP_009943569_1]

9. 2-aceto-2-hydroxybutanoate synthase (ACHBS), EC 2.2.1.6
   2-Oxobutanoate + H+ + Pyruvate → (S)-2-Aceto-2-hydroxybutanoate + CO2  (cytosol)

10. Ketol-acid reductoisomerase (2-Acetolactate) (KARA2), EC 1.1.1.86
   (S)-2-Aceto-2-hydroxybutanoate + H+ + Nicotinamide adenine dinucleotide phosphate - reduced ⇌ (R)-2,3-Dihydroxy-3-methylpentanoate + Nicotinamide adenine dinucleotide phosphate  (cytosol)
   Genes: ilvC [WP_009944398_1]

11. Dihydroxy-acid dehydratase (2,3-dihydroxy-3-methylpentanoate) (DHAD2), EC 4.2.1.9
   (R)-2,3-Dihydroxy-3-methylpentanoate → (S)-3-Methyl-2-oxopentanoate + H2O  (cytosol)
   Genes: ilvD [WP_009944394_1] or WP_009950226.1 or SACE_RS28075 [WP_029621402_1]

12. Isoleucine transaminase (ILETA), EC 2.6.1.42
   2-Oxoglutarate + L-Isoleucine ⇌ (S)-3-Methyl-2-oxopentanoate + L-Glutamate  (cytosol)
   Genes: SACE_RS08100 [WP_009943910_1] or WP_081468236.1

13. Leucine transaminase (LEUTA), EC 2.6.1.67
   2-Oxoglutarate + L-Leucine ⇌ 4-Methyl-2-oxopentanoate + L-Glutamate  (cytosol)
   Genes: SACE_RS08100 [WP_009943910_1]

14. Leucine transaminase (irreversible) (LEUTAi), EC 2.6.1.67
   4-Methyl-2-oxopentanoate + L-Glutamate → 2-Oxoglutarate + L-Leucine  (cytosol)
   Genes: WP_081468236.1

15. Acetolactate synthase (ACLS), EC 2.2.1.6
   H+ + 2 Pyruvate → (S)-2-Acetolactate + CO2  (cytosol)
   Genes: (ilvN [WP_009944397_1] and SACE_RS18950 [WP_009944842_1]) or (ilvN [WP_009944397_1] and SACE_RS29565 [WP_081468259_1])

16. 3-isopropylmalate dehydrogenase (IPMD), EC 1.1.1.85
   3-Carboxy-2-hydroxy-4-methylpentanoate + Nicotinamide adenine dinucleotide → 3-Carboxy-4-methyl-2-oxopentanoate + H+ + Nicotinamide adenine dinucleotide - reduced  (cytosol)
   Genes: SACE_RS29540 [WP_009944401_1] or SACE_RS15480 [WP_009945628_1]

17. 2-Oxo-4-methyl-3-carboxypentanoate decarboxylation (OMCDC), EC 1.1.1.85
   3-Carboxy-4-methyl-2-oxopentanoate + H+ → 4-Methyl-2-oxopentanoate + CO2  (cytosol)
   Genes: SACE_RS15480 [WP_009945628_1] (can also be spontaneous)

18. 3-isopropylmalate dehydratase (IPPMIa), EC 4.2.1.33
   3-Carboxy-2-hydroxy-4-methylpentanoate ⇌ 2-Isopropylmaleate + H2O  (cytosol)
   Genes: leuC [WP_009944410_1] and leuD [WP_009944411_1]

19. L-threonine deaminase (THRD_L), EC 4.3.1.19
   L-Threonine → 2-Oxobutanoate + Ammonium  (cytosol)
   Genes: SACE_RS16510 [WP_009942345_1] or ilvA [WP_009942856_1] or ilvA [WP_009950491_1]

Genes: SACE_RS14645, ilvN, SACE_RS18950, SACE_RS29565, SACE_RS33950, WP_037303425.1, ilvD, WP_009950226.1, SACE_RS28075, WP_011873365.1, SACE_RS08100, WP_081468236.1, SACE_RS29540, SACE_RS15480, leuC, leuD, cimA, leuA, ilvC, SACE_RS16510, ilvA, SACE_RS22130